CDP-diacylglycerol biosynthesis in Parafrankia irregularis

Class: Phospholipid metabolism. Proteins placed by automatic annotation (unreviewed entries).

Sub-pathway: CDP-diacylglycerol from sn-glycerol 3-phosphate
Step 3 of 3: phosphatidate cytidylyltransferase (EC 2.7.7.41). Genes: Ga0074812_105318 (A0A0S4QJC9)
  a 1,2-diacyl-sn-glycero-3-phosphate + CTP + H(+) = a CDP-1,2-diacyl-sn-glycerol + diphosphate [RHEA:16229]
